Regulon: AA93G00066 targets
Species: Aethionema arabicum
Database: PlantRegMap
Method: promoter scan with the factor's binding motif, no further support

Genes with the motif in their promoter (158):
AA102G00301, AA104G00010, AA105G00026, AA10G00167, AA10G00168, AA10G00358, AA10G00362, AA113G00002, AA118G00002, AA118G00009, AA118G00032, AA123G00121, AA124G00001, AA127G00003, AA12G00110, AA133G00013, AA144G00003, AA166G00008, AA16G00073, AA16G00124, AA177G00002, AA184G00006, AA18G00026, AA1972G00002, AA19G00221,
AA19G00273, AA19G00274, AA1G00024, AA200G00002, AA20G00036, AA20G00102, AA215G00003, AA215G00007, AA21G00068, AA21G00168, AA21G00174, AA21G00194, AA21G00346, AA21G00445, AA21G00456, AA22G00056, AA242G00001, AA24G00016, AA254G00008, AA26G00202, AA26G00408, AA26G00775, AA27G00166, AA27G00167, AA27G00170,
AA27G00171, AA291G00001, AA29G00061, AA29G00115, AA2G00220, AA30G00319, AA31G00301, AA31G00320, AA31G00321, AA31G00417, AA31G00515, AA31G00756, AA31G00769, AA32G00099, AA32G00267, AA32G00309, AA32G00345, AA32G00391, AA32G00414, AA32G00562, AA32G00911, AA32G00939, AA32G01175, AA32G01197, AA347G00004,
AA34G00011, AA38G00061, AA38G00070, AA39G00058, AA39G00239, AA39G00310, AA39G00650, AA39G00707, AA3G00109, AA405G00003, AA405G00004, AA40G00001, AA40G00074, AA40G00416, AA40G00556, AA40G00558, AA43G00043, AA43G00044, AA43G00045, AA43G00046, AA43G00047, AA43G00048, AA43G00049, AA43G00050, AA43G00051,
AA43G00052, AA43G00053, AA43G00054, AA43G00084, AA44G00250, AA44G00465, AA44G00544, AA452G00002, AA459G00004, AA48G00018, AA496G00002, AA4G00044, AA4G00117, AA504G00001, AA515G00002, AA52G00046, AA53G00258, AA53G00305, AA53G00537, AA53G00573, AA53G01016, AA53G01019, AA53G01138, AA53G01151, AA53G01221,
AA53G01222, AA53G01223, AA53G01224, AA53G01259, AA54G00002, AA54G00087, AA54G00332, AA56G00078, AA57G00177, AA57G00433, AA586G00004, AA5G00238, AA60G00025, AA60G00176, AA62G00061, AA62G00071, AA649G00003, AA64G00007, AA65G00065, AA666G00001, AA68G00052, AA6G00077, AA70G00007, AA73G00010, AA74G00027,
AA83G00015, AA87G00365, AA88G00013, AA91G00001, AA93G00111, AA9G00052, AA9G00053, AA9G00055
